One subsystem of 1499973.35 (emmamglass/ProbioticsAndWomensHealth), a genome-scale metabolic model of Escherichia marmotae: 16 reactions and 13 genes.
The model file names no subsystems; reactions are grouped by the subsystem or pathway that their identifiers have in BiGG, VMH, KEGG or MetaCyc, so a group may be only a fragment of its pathway.
The model names genes by KEGG entries, such as ema:C1192_00075. These are probably homologs, not this organism's own genes.

1. (2S,3S)-3-hydroxy-2-methylbutanoyl-CoA:NAD+ oxidoreductase, EC 1.1.1.178, 1.1.1.35
   2-methyl-3-hydroxy-butyryl-CoA + NAD ⇌ 2-Methylacetoacetyl-CoA + NADH + H+  (cytosol)
   Genes: ema:C1192_00075 or ema:C1192_16285

2. Acetyl-Coa C-Acyltransferase, EC 2.3.1.16, 2.3.1.9
   CoA + 2-Methylacetoacetyl-CoA ⇌ Acetyl-CoA + Propionyl-CoA  (cytosol)
   Genes: ema:C1192_00070 or ecm:EcSMS35_4226

3. (S)-3-Hydroxyisobutyryl-CoA hydro-lyase, EC 4.2.1.17
   Methacrylyl-CoA + H2O ⇌ (S)-3-Hydroxyisobutyryl-CoA  (cytosol)
   Genes: ema:C1192_00075 or ema:C1192_16285 or dex:HWD60_13890

4. 3-Hydroxy-2-methylpropanoate:NAD+ oxidoreductase, EC 1.1.1.31, 1.1.1.35
   (2R)-3-hydroxy-2-methylpropanoate + NAD ⇌ (2S)-2-methyl-3-oxopropanoate + NADH + H+  (cytosol)
   Genes: ema:C1192_00075 or mauu:NCTC10437_02754 or ema:C1192_16285 or agg:C1N71_08175

5. Unsaturated Acyl-Coa Hydratase, EC 4.2.1.17
   2-methyl-3-hydroxy-butyryl-CoA ⇌ Tiglyl-CoA + H2O  (cytosol)
   Genes: ema:C1192_00075 or ema:C1192_16285 or dex:HWD60_13890

6. (R)-Methylmalonyl-Coa Coa-Carbonylmutase, EC 5.4.99.2
   L-methylmalonyl-CoA ⇌ Succinyl-CoA  (cytosol)
   Genes: ema:C1192_21035 or lis:LIL_20263

7. Valine Transaminase, EC 2.6.1.42, 2.6.1.6
   2-Oxoglutarate + L-Valine ⇌ L-Glutamate + 3-Methyl-2-oxobutanoate  (cytosol)
   Genes: eco:b3770

8. Isoleucine Transaminase, EC 2.6.1.42
   L-Isoleucine + 2-Oxoglutarate ⇌ L-Glutamate + 3MOP  (cytosol)
   Genes: eco:b3770

9. BRANCHED-CHAINAMINOTRANSFERLEU-RXN, EC 2.6.1.42, 2.6.1.6, 2.6.1.67
   L-Leucine + 2-Oxoglutarate ⇌ L-Glutamate + 4MOP  (cytosol)
   Genes: eco:b3770

10. L-3-Amino-isobutanoate:2-oxoglutarate aminotransferase, EC 2.6.1.22
   L-3-Amino-isobutyrate + 2-Oxoglutarate ⇌ 3-Oxo-2-methylpropanoate + L-Glutamate  (cytosol)
   Genes: ema:C1192_22380

11. 3-methyl-2-oxobutanoate dehydrogenase, 4-Methyl-2-oxopentanoate transforming, EC 1.2.4.4
   4MOP + TPP + H+ ⇌ 3-Methyl-1-hydroxybutyl-TPP + CO2  (cytosol)
   Genes: sta:STHERM_c19760

12. 3-methyl-2-oxobutanoate dehydrogenase, 3-Methyl-2-oxopentanoate transforming, EC 1.2.4.4
   3MOP + TPP + H+ ⇌ 2-Methyl-1-hydroxybutyl-TPP + CO2  (cytosol)
   Genes: sta:STHERM_c19760

13. 3-methyl-2-oxobutanoate dehydrogenase, EC 1.2.4.4
   TPP + H+ + 3-Methyl-2-oxobutanoate ⇌ CO2 + 2-Methyl-1-hydroxypropyl-TPP  (cytosol)
   Genes: sta:STHERM_c19760

14. 3-methyl-2-oxobutanoate dehydrogenase, 2-Methyl-1-hydroxypropyl-ThPP transforming, EC 1.2.4.4
   2-Methyl-1-hydroxypropyl-TPP + Lipoamide ⇌ TPP + S-(2-Methylpropionyl)-dihydrolipoamide  (cytosol)
   Genes: sta:STHERM_c19760

15. Isovaleryl-Coa Dehydrogenase, EC 1.3.8.4, 1.3.99.10, 1.3.99.3
   Isovaleryl-CoA + FAD ⇌ FADH2 + Dimethylacryloyl-CoA  (cytosol)
   Genes: src:M271_48980

16. Enoyl-Coa Hydratase, 3-Hydroxyisovaleryl-Coa Forming, EC 4.2.1.17
   Dimethylacryloyl-CoA + H2O ⇌ 3-Hydroxyisovaleryl-CoA  (cytosol)
   Genes: ema:C1192_00075 or ema:C1192_16285 or dex:HWD60_13890

Subsystem: Valine, leucine and isoleucine degradation